EMBL GEMs Algoriphagus halophilus DSM 15292: Glycine and Serine Metabolism
Organism: Algoriphagus halophilus DSM 15292
8 reactions and 10 genes.
The model file names no subsystems; reactions are grouped by the subsystem or pathway that their identifiers have in BiGG, VMH, KEGG or MetaCyc, so a group may be only a fragment of its pathway.

- NADP+ + D-Serine ⇌ 2-Aminomalonate semialdehyde + H+ + NADPH in the cytosol. D-serine dehydrogenase, encoded by WP_074225383.1.
- NADP+ + L-Serine ⇌ 2-Aminomalonate semialdehyde + H+ + NADPH in the cytosol. L-serine dehydrogenase (EC 1.1.1.276), encoded by WP_074225383.1.
- L-Serine + 5,6,7,8-Tetrahydrofolate ⇌ Glycine + H2O + 5,10-Methylenetetrahydrofolate in the cytosol. Glycine hydroxymethyltransferase, reversible (EC 2.1.2.1), encoded by WP_074226024.1.
- Acetyl-CoA + Glycine ⇌ L-2-Amino-3-oxobutanoate + CoA in the cytosol. Glycine C-acetyltransferase (EC 2.3.1.37), encoded by WP_074223348.1 or WP_074223855.1.
- ATP + (R)-Glycerate → D-Glycerate 2-phosphate + ADP + H+ in the cytosol. Glycerate kinase (EC 2.7.1.31), encoded by WP_074224304.1.
- 3-Phospho-D-glycerate + NAD+ → 3-Phosphohydroxypyruvate + H+ + NADH in the cytosol. Phosphoglycerate dehydrogenase (EC 1.1.1.95), encoded by WP_074223785.1 or WP_074224191.1.
- 3-Phosphohydroxypyruvate + L-Glutamate → 2-Oxoglutarate + O-Phospho-L-serine in the cytosol. Phosphoserine transaminase (EC 2.6.1.52), encoded by WP_074225391.1.
- L-Serine → Ammonium + Pyruvate in the cytosol. L-serine deaminase (EC 4.3.1.19), encoded by WP_074223861.1 and WP_074225289.1.

Genes: WP_074225383.1, WP_074226024.1, WP_074223348.1, WP_074223855.1, WP_074224304.1, WP_074223785.1, WP_074224191.1, WP_074225391.1, WP_074223861.1, WP_074225289.1